Glycerophospholipid metabolism in Halovivax ruber XH-70

Class: Membrane lipid metabolism. Proteins placed by automatic annotation (unreviewed entries).

Member: geranylgeranylglycerol-phosphate geranylgeranyltransferase (EC 2.5.1.42). Genes: Halru_0929 (L0I9Z9)
  sn-3-O-(geranylgeranyl)glycerol 1-phosphate + (2E,6E,10E)-geranylgeranyl diphosphate = 2,3-bis-O-(geranylgeranyl)-sn-glycerol 1-phosphate + diphosphate [RHEA:18109]
Member: sn-glycerol-1-phosphate dehydrogenase (EC 1.1.1.261). Genes: egsA (Halru_2332, L0IG22)
  sn-glycerol 1-phosphate + NADP(+) = dihydroxyacetone phosphate + NADPH + H(+) [RHEA:21416]
  sn-glycerol 1-phosphate + NAD(+) = dihydroxyacetone phosphate + NADH + H(+) [RHEA:21412]
Member: phosphoglycerol geranylgeranyltransferase (EC 2.5.1.41). Genes: Halru_0157 (L0I810)
  sn-glycerol 1-phosphate + (2E,6E,10E)-geranylgeranyl diphosphate = sn-3-O-(geranylgeranyl)glycerol 1-phosphate + diphosphate [RHEA:23404]
Member: CDP-2,3-bis-(O-geranylgeranyl)-sn-glycerol synthase (EC 2.7.7.67). Genes: carS (Halru_2249, L0IBB2)
  2,3-bis-O-(geranylgeranyl)-sn-glycerol 1-phosphate + CTP + H(+) = CDP-2,3-bis-O-(geranylgeranyl)-sn-glycerol + diphosphate [RHEA:25690]
